Peptidoglycan biosynthesis - Candidatus Methylospira mobilis
KEGG pathway mmob00550
Organism: Candidatus Methylospira mobilis (Prokaryotes > Bacteria > other Gammaproteobacteria > Methylospira)
Projected from a reference pathway through KEGG orthologs, so not all of it need apply to this organism.
Class: Metabolism > Glycan biosynthesis and metabolism

Peptidoglycan is a macromolecule made of long aminosugar strands cross-linked by short peptides. It forms the cell wall in bacteria surrounding the cytoplasmic membrane. The glycan strands are typically comprised of repeating N-acetylglucosamine (GlcNAc) and N-acetylmuramic acid (MurNAc) disaccharides. Each MurNAc is linked to a peptide of three to five amino acid residues. Disaccharide subunits are first assembled on the cytoplasmic side of the bacterial membrane on a polyisoprenoid anchor (lipid I and II). Polymerization of disaccharide subunits by transglycosylases and cross-linking of glycan strands by transpeptidases occur on the other side of the membrane. Bacterial cell wall biosynthesis inhibitors form a major class of antibiotics.

## Reactions
- UDP-N-acetyl-alpha-D-glucosamine => UDP-N-acetyl-3-(1-carboxyvinyl)-D-glucosamine. Phosphoenolpyruvate + UDP-N-acetyl-alpha-D-glucosamine <=> UDP-N-acetyl-3-(1-carboxyvinyl)-D-glucosamine + Orthophosphate (R00660, EC 2.5.1.7). Catalysed by UDP-N-acetylglucosamine 1-carboxyvinyltransferase: murA (F6R98_12350).
- UDP-N-acetyl-3-(1-carboxyvinyl)-D-glucosamine => UDP-N-acetylmuramate. UDP-N-acetylmuramate + NAD+ <=> UDP-N-acetyl-3-(1-carboxyvinyl)-D-glucosamine + NADH + H+ (R03191, EC 1.3.1.98). Catalysed by UDP-N-acetylmuramate dehydrogenase: murB (F6R98_04855).
- UDP-N-acetylmuramate => UDP-N-acetylmuramoyl-L-alanine. ATP + UDP-N-acetylmuramate + L-Alanine <=> ADP + Orthophosphate + UDP-N-acetylmuramoyl-L-alanine (R03193, EC 6.3.2.8). Catalysed by UDP-N-acetylmuramate--alanine ligase: murC (F6R98_04850).
- UDP-N-acetylmuramoyl-L-alanine => UDP-N-acetylmuramoyl-L-alanyl-D-glutamate. ATP + UDP-N-acetylmuramoyl-L-alanine + D-Glutamate <=> ADP + Orthophosphate + UDP-N-acetylmuramoyl-L-alanyl-D-glutamate (R02783, EC 6.3.2.9). Catalysed by UDP-N-acetylmuramoylalanine--D-glutamate ligase: F6R98_04835.
- UDP-N-acetylmuramoyl-L-alanyl-gamma-D-glutamyl-L-lysine + D-Alanyl-D-alanine => UDPMurNAc(oyl-L-Ala-D-gamma-Glu-L-Lys-D-Ala-D-Ala). ATP + UDP-N-acetylmuramoyl-L-alanyl-gamma-D-glutamyl-L-lysine + D-Alanyl-D-alanine <=> ADP + Orthophosphate + UDPMurNAc(oyl-L-Ala-D-gamma-Glu-L-Lys-D-Ala-D-Ala) (R04573, EC 6.3.2.10). Catalysed by UDP-N-acetylmuramoyl-tripeptide--D-alanyl-D-alanine ligase: F6R98_04825.
- UDPMurNAc(oyl-L-Ala-D-gamma-Glu-L-Lys-D-Ala-D-Ala) + di-trans,poly-cis-Undecaprenyl phosphate => MurAc(oyl-L-Ala-D-gamma-Glu-L-Lys-D-Ala-D-Ala)-diphospho-undecaprenol. UDPMurNAc(oyl-L-Ala-D-gamma-Glu-L-Lys-D-Ala-D-Ala) + di-trans,poly-cis-Undecaprenyl phosphate <=> UMP + MurAc(oyl-L-Ala-D-gamma-Glu-L-Lys-D-Ala-D-Ala)-diphospho-undecaprenol (R05629, EC 2.7.8.13). Catalysed by phospho-N-acetylmuramoyl-pentapeptide-transferase: F6R98_04830.
- MurAc(oyl-L-Ala-D-gamma-Glu-L-Lys-D-Ala-D-Ala)-diphospho-undecaprenol => Undecaprenyl-diphospho-N-acetylmuramoyl-(N-acetylglucosamine)-L-alanyl-gamma-D-glutamyl-L-lysyl-D-alanyl-D-alanine. MurAc(oyl-L-Ala-D-gamma-Glu-L-Lys-D-Ala-D-Ala)-diphospho-undecaprenol + UDP-N-acetyl-alpha-D-glucosamine <=> Undecaprenyl-diphospho-N-acetylmuramoyl-(N-acetylglucosamine)-L-alanyl-gamma-D-glutamyl-L-lysyl-D-alanyl-D-alanine + UDP (R05662, EC 2.4.1.227). Catalysed by UDP-N-acetylglucosamine--N-acetylmuramyl-(pentapeptide) pyrophosphoryl-undecaprenol N-acetylglucosamine transferase: murG (F6R98_04845).
- UDP-N-acetylmuramoyl-L-alanyl-D-glutamate => UDP-N-acetylmuramoyl-L-alanyl-gamma-D-glutamyl-meso-2,6-diaminopimelate. ATP + UDP-N-acetylmuramoyl-L-alanyl-D-glutamate + meso-2,6-Diaminoheptanedioate <=> ADP + Orthophosphate + UDP-N-acetylmuramoyl-L-alanyl-gamma-D-glutamyl-meso-2,6-diaminopimelate (R02788, EC 6.3.2.13). Catalysed by UDP-N-acetylmuramoyl-L-alanyl-D-glutamate--2,6-diaminopimelate ligase: F6R98_04820.
- UDP-N-acetylmuramoyl-L-alanyl-gamma-D-glutamyl-meso-2,6-diaminopimelate + D-Alanyl-D-alanine => UDP-N-acetylmuramoyl-L-alanyl-D-glutamyl-6-carboxy-L-lysyl-D-alanyl-D-alanine. ATP + UDP-N-acetylmuramoyl-L-alanyl-gamma-D-glutamyl-meso-2,6-diaminopimelate + D-Alanyl-D-alanine <=> ADP + Orthophosphate + UDP-N-acetylmuramoyl-L-alanyl-D-glutamyl-6-carboxy-L-lysyl-D-alanyl-D-alanine (R04617, EC 6.3.2.10). Catalysed by UDP-N-acetylmuramoyl-tripeptide--D-alanyl-D-alanine ligase: F6R98_04825.
- UDP-N-acetylmuramoyl-L-alanyl-D-glutamyl-6-carboxy-L-lysyl-D-alanyl-D-alanine + di-trans,poly-cis-Undecaprenyl phosphate => Undecaprenyl-diphospho-N-acetylmuramoyl-L-alanyl-D-glutamyl-meso-2,6-diaminopimeloyl-D-alanyl-D-alanine. UDP-N-acetylmuramoyl-L-alanyl-D-glutamyl-6-carboxy-L-lysyl-D-alanyl-D-alanine + di-trans,poly-cis-Undecaprenyl phosphate <=> UMP + Undecaprenyl-diphospho-N-acetylmuramoyl-L-alanyl-D-glutamyl-meso-2,6-diaminopimeloyl-D-alanyl-D-alanine (R05630, EC 2.7.8.13). Catalysed by phospho-N-acetylmuramoyl-pentapeptide-transferase: F6R98_04830.
- Undecaprenyl-diphospho-N-acetylmuramoyl-L-alanyl-D-glutamyl-meso-2,6-diaminopimeloyl-D-alanyl-D-alanine => Undecaprenyl-diphospho-N-acetylmuramoyl-(N-acetylglucosamine)-L-alanyl-D-glutamyl-meso-2,6-diaminopimeloyl-D-alanyl-D-alanine. Undecaprenyl-diphospho-N-acetylmuramoyl-L-alanyl-D-glutamyl-meso-2,6-diaminopimeloyl-D-alanyl-D-alanine + UDP-N-acetyl-alpha-D-glucosamine <=> Undecaprenyl-diphospho-N-acetylmuramoyl-(N-acetylglucosamine)-L-alanyl-D-glutamyl-meso-2,6-diaminopimeloyl-D-alanyl-D-alanine + UDP (R05032, EC 2.4.1.227). Catalysed by UDP-N-acetylglucosamine--N-acetylmuramyl-(pentapeptide) pyrophosphoryl-undecaprenol N-acetylglucosamine transferase: murG.
- UDP-N-acetyl-3-(1-carboxyvinyl)-D-glucosamine => UDP-N-acetylmuramate. UDP-N-acetylmuramate + NADP+ <=> UDP-N-acetyl-3-(1-carboxyvinyl)-D-glucosamine + NADPH + H+ (R03192, EC 1.3.1.98). Catalysed by UDP-N-acetylmuramate dehydrogenase: murB.
- D-Alanine <=> D-Alanyl-D-alanine. ATP + 2 D-Alanine <=> ADP + Orthophosphate + D-Alanyl-D-alanine (R01150, EC 6.3.2.4). Catalysed by D-alanine-D-alanine ligase: F6R98_04860, F6R98_01880.
- trans,trans-Farnesyl diphosphate => di-trans,poly-cis-Undecaprenyl diphosphate. trans,trans-Farnesyl diphosphate + 8 Isopentenyl diphosphate <=> di-trans,poly-cis-Undecaprenyl diphosphate + 8 Diphosphate (R06447, EC 2.5.1.31). Catalysed by undecaprenyl diphosphate synthase: F6R98_04430.
- di-trans,poly-cis-Undecaprenyl diphosphate => di-trans,poly-cis-Undecaprenyl phosphate. di-trans,poly-cis-Undecaprenyl diphosphate + H2O <=> di-trans,poly-cis-Undecaprenyl phosphate + Orthophosphate (R05627, EC 3.6.1.27). Catalysed by undecaprenyl-diphosphatase: F6R98_17300; undecaprenyl-diphosphatase: F6R98_20150.

## Other genes on the map
- F6R98_14145: penicillin-binding protein 1A [K05366; EC 2.4.99.28, 3.4.16.4]
- mrdA (F6R98_01655): penicillin-binding protein 2 [K05515; EC 3.4.16.4]
- F6R98_04815: penicillin-binding protein 2 [K03587; EC 3.4.16.4]
- F6R98_19595: D-alanyl-D-alanine carboxypeptidase [K07258; EC 3.4.16.4]
